Pathway: Cyanoamino acid metabolism - Sphingomonas piscis
KEGG pathway spii00460
Organism: Sphingomonas piscis (Prokaryotes > Bacteria > Alphaproteobacteria > Sphingomonas)
Projected from a reference pathway through KEGG orthologs, so not all of it need apply to this organism.
Class: Metabolism > Metabolism of other amino acids

Reactions:
* L-Asparagine => L-Aspartate. L-Asparagine + H2O <=> L-Aspartate + Ammonia (R00485, EC 3.5.1.1). Catalysed by L-asparaginase / beta-aspartyl-peptidase: G7077_07715.
* 3-Cyano-L-alanine => gamma-Glutamyl-beta-cyanoalanine. 3-Cyano-L-alanine + L-Glutamate <=> gamma-Glutamyl-beta-cyanoalanine + H2O (R03970, EC 2.3.2.2). Catalysed by gamma-glutamyltranspeptidase / glutathione hydrolase: ggt (G7077_06125).
* 3-Aminopropiononitrile => gamma-Glutamyl-beta-aminopropiononitrile. 3-Aminopropiononitrile + L-Glutamate <=> gamma-Glutamyl-beta-aminopropiononitrile + H2O (R03971, EC 2.3.2.2). Catalysed by gamma-glutamyltranspeptidase / glutathione hydrolase: ggt.
* Dhurrin => (S)-4-Hydroxymandelonitrile. Dhurrin + H2O <=> (S)-4-Hydroxymandelonitrile + beta-D-Glucose (R10035, EC 3.2.1.21). Catalysed by beta-glucosidase: G7077_00015, G7077_04015.
* Glycine <=> L-Serine. 5,10-Methylenetetrahydrofolate + Glycine + H2O <=> Tetrahydrofolate + L-Serine (R00945, EC 2.1.2.1). Catalysed by glycine hydroxymethyltransferase: G7077_00850.
* Prunasin => Mandelonitrile. Prunasin + H2O <=> Mandelonitrile + D-Glucose (R02558, EC 3.2.1.21). Catalysed by beta-glucosidase: G7077_00015, G7077_04015.
* Amygdalin => Prunasin. Prunasin + D-Glucose <=> Amygdalin + H2O (R02985, EC 3.2.1.21). Catalysed by beta-glucosidase: G7077_00015, G7077_04015.
* Lotaustralin => (2R)-2-Hydroxy-2-methylbutanenitrile. Lotaustralin + H2O <=> (2R)-2-Hydroxy-2-methylbutanenitrile + beta-D-Glucose (R10039, EC 3.2.1.21). Catalysed by beta-glucosidase: G7077_00015, G7077_04015.
* Linamarin => Acetone cyanohydrin. Linamarin + H2O <=> Acetone cyanohydrin + beta-D-Glucose (R10040, EC 3.2.1.21). Catalysed by beta-glucosidase: G7077_00015, G7077_04015.
